536633.7 (emmamglass/ProbioticsAndWomensHealth): Thiamine metabolism
Organism: Blautia glucerasea
7 reactions and 6 genes.
The model file names no subsystems; reactions are grouped by the subsystem or pathway that their identifiers have in BiGG, VMH, KEGG or MetaCyc, so a group may be only a fragment of its pathway.
Identifiers like rob:CK5_06860 are KEGG genes, often of other species, which seem to stand in for this genome's matching genes.

1. 1-Deoxy-D-Xylulose-5-Phosphate Synthase, EC 2.2.1.7
   Pyruvate + H+ + Glyceraldehyde3-phosphate => 1-deoxy-D-xylulose5-phosphate + CO2  (cytosol)
   Genes: rob:CK5_06860

2. Hydroxymethylpyrimidine Kinase (Phosphorylating), EC 2.7.1.49
   Toxopyrimidine + ATP <=> ADP + H+ + 4-Amino-5-phosphomethyl-2-methylpyrimidine  (cytosol)
   Genes: cay:CEA_G3101

3. Hydroxymethylpyrimidine Phosphokinase, EC 2.7.4.7
   4-Amino-5-phosphomethyl-2-methylpyrimidine + ATP <=> ADP + 4-Amino-2-methyl-5-diphosphomethylpyrimidine  (cytosol)
   Genes: cay:CEA_G3101

4. Tmp-Ppase, EC 2.5.1.3
   4-Methyl-5--2-phosphoethyl-thiazole + 4-Amino-2-methyl-5-diphosphomethylpyrimidine + H+ <=> PPi + Thiamine phosphate  (cytosol)
   Genes: csci:HDCHBGLK_02135

5. Rxnqt-4191.D, EC 3.1.3.-, 3.1.3.100, 3.1.3.2
   H2O + Thiamine phosphate => Phosphate + H+ + Thiamin  (cytosol)
   Genes: rob:CK5_17440 or psuu:Psuf_007680

6. Thiamine Pyrophosphokinase, EC 2.7.6.2
   ATP + Thiamin <=> AMP + TPP + H+  (cytosol)
   Genes: blab:EYS05_09375

7. Thiamin Diphosphate Phosphohydrolase, EC 3.6.1.15
   TPP + H2O <=> Phosphate + H+ + Thiamine phosphate  (cytosol)
   Genes: rob:CK5_17440 or psuu:Psuf_007680

Genes: rob:CK5_17440, psuu:Psuf_007680, blab:EYS05_09375, rob:CK5_06860, csci:HDCHBGLK_02135, cay:CEA_G3101